Organism: Oryza sativa Indica Group
Source: PlantRegMap (part 7 of 8)
Method: promoter scan with the factor's binding motif, no further support

Genes with the motif in their promoter, continued:
BGIOSGA009470, BGIOSGA026949, BGIOSGA001973, BGIOSGA012589, BGIOSGA016052, BGIOSGA026885, BGIOSGA029236, BGIOSGA029605, BGIOSGA038210, BGIOSGA029302, BGIOSGA004526, BGIOSGA036431, BGIOSGA029439, BGIOSGA011893, BGIOSGA011447, BGIOSGA033340, BGIOSGA029973, BGIOSGA014165, BGIOSGA021897, BGIOSGA011712, BGIOSGA001147, BGIOSGA030783, BGIOSGA023218, BGIOSGA020373, BGIOSGA012783,
BGIOSGA016295, BGIOSGA001163, BGIOSGA017372, BGIOSGA017484, BGIOSGA038286, BGIOSGA037933, BGIOSGA001146, BGIOSGA000734, BGIOSGA005631, BGIOSGA030848, BGIOSGA020819, BGIOSGA025184, BGIOSGA024946, BGIOSGA032091, BGIOSGA034431, BGIOSGA014396, BGIOSGA035767, BGIOSGA036615, BGIOSGA010264, BGIOSGA025155, BGIOSGA003838, BGIOSGA026816, BGIOSGA007723, BGIOSGA025116, BGIOSGA009135,
BGIOSGA025581, BGIOSGA010329, BGIOSGA012829, BGIOSGA025332, BGIOSGA007423, BGIOSGA019084, BGIOSGA007500, BGIOSGA017542, BGIOSGA006418, BGIOSGA017360, BGIOSGA034214, BGIOSGA014624, BGIOSGA007485, BGIOSGA030681, BGIOSGA010949, BGIOSGA014802, BGIOSGA037058, BGIOSGA009443, BGIOSGA007530, BGIOSGA012388, BGIOSGA037912, BGIOSGA014678, BGIOSGA036428, BGIOSGA024869, BGIOSGA024140,
BGIOSGA027795, BGIOSGA015016, BGIOSGA024327, BGIOSGA019554, BGIOSGA008375, BGIOSGA024676, BGIOSGA025812, BGIOSGA004171, BGIOSGA015715, BGIOSGA004020, BGIOSGA004513, BGIOSGA020481, BGIOSGA018978, BGIOSGA036645, BGIOSGA023525, BGIOSGA035950, BGIOSGA025216, BGIOSGA024679, BGIOSGA035153, BGIOSGA017330, BGIOSGA009189, BGIOSGA026301, BGIOSGA031071, BGIOSGA029389, BGIOSGA001954,
BGIOSGA011167, BGIOSGA009803, BGIOSGA012660, BGIOSGA020755, BGIOSGA034174, BGIOSGA009738, BGIOSGA008476, BGIOSGA029541, BGIOSGA023051, BGIOSGA029322, BGIOSGA029176, BGIOSGA034664, BGIOSGA022392, BGIOSGA022664, BGIOSGA009260, BGIOSGA010206, BGIOSGA020206, BGIOSGA003425, BGIOSGA001195, BGIOSGA020795, BGIOSGA024070, BGIOSGA025248, BGIOSGA009418, BGIOSGA010628, BGIOSGA010585,
BGIOSGA024128, BGIOSGA007357, BGIOSGA007708, BGIOSGA036492, BGIOSGA001412, BGIOSGA038186, BGIOSGA009231, BGIOSGA015232, BGIOSGA040531, BGIOSGA010040, BGIOSGA019065, BGIOSGA027272, BGIOSGA028849, BGIOSGA012988, BGIOSGA014211, BGIOSGA031650, BGIOSGA033464, BGIOSGA025903, BGIOSGA026844, BGIOSGA031661, BGIOSGA033402, BGIOSGA000213, BGIOSGA020705, BGIOSGA020493, BGIOSGA015825,
BGIOSGA000486, BGIOSGA005031, BGIOSGA014062, BGIOSGA026826, BGIOSGA031038, BGIOSGA003048, BGIOSGA021762, BGIOSGA012940, BGIOSGA011968, BGIOSGA011327, BGIOSGA002038, BGIOSGA017100, BGIOSGA011839, BGIOSGA000083, BGIOSGA002960, BGIOSGA011894, BGIOSGA001352, BGIOSGA008958, BGIOSGA026795, BGIOSGA012168, BGIOSGA026291, BGIOSGA030764, BGIOSGA009963, BGIOSGA030797, BGIOSGA031384,
BGIOSGA032400, BGIOSGA030867, BGIOSGA006141, BGIOSGA028601, BGIOSGA004804, BGIOSGA012251, BGIOSGA029396, BGIOSGA007835, BGIOSGA022466, BGIOSGA030434, BGIOSGA030057, BGIOSGA011922, BGIOSGA032813, BGIOSGA016053, BGIOSGA034067, BGIOSGA022090, BGIOSGA002376, BGIOSGA009154, BGIOSGA001452, BGIOSGA014185, BGIOSGA034616, BGIOSGA011525, BGIOSGA003608, BGIOSGA037673, BGIOSGA004189,
BGIOSGA017687, BGIOSGA040523, BGIOSGA000884, BGIOSGA004268, BGIOSGA007595, BGIOSGA020056, BGIOSGA036027, BGIOSGA016190, BGIOSGA037425, BGIOSGA013411, BGIOSGA027936, BGIOSGA030001, BGIOSGA006926, BGIOSGA028496, BGIOSGA011933, BGIOSGA025249, BGIOSGA030809, BGIOSGA029239, BGIOSGA039413, BGIOSGA018999, BGIOSGA028768, BGIOSGA025219, BGIOSGA028560, BGIOSGA024058, BGIOSGA016238,
BGIOSGA031056, BGIOSGA018121, BGIOSGA021492, BGIOSGA000200, BGIOSGA027569, BGIOSGA014027, BGIOSGA021884, BGIOSGA024933, BGIOSGA029703, BGIOSGA021003, BGIOSGA029336, BGIOSGA024242, BGIOSGA005760, BGIOSGA030673, BGIOSGA000654, BGIOSGA015603, BGIOSGA028598, BGIOSGA035938, BGIOSGA004410, BGIOSGA000911, BGIOSGA032004, BGIOSGA022556, BGIOSGA023084, BGIOSGA015193, BGIOSGA034265,
BGIOSGA013499, BGIOSGA011705, BGIOSGA007700, BGIOSGA012161, BGIOSGA001081, BGIOSGA015167, BGIOSGA011100, BGIOSGA030063, BGIOSGA019668, BGIOSGA024905, BGIOSGA038434, BGIOSGA014350, BGIOSGA029201, BGIOSGA031873, BGIOSGA034653, BGIOSGA007422, BGIOSGA007227, BGIOSGA027234, BGIOSGA008785, BGIOSGA019223, BGIOSGA022405, BGIOSGA037071, BGIOSGA036699, BGIOSGA031963, BGIOSGA005886,
BGIOSGA031526, BGIOSGA020460, BGIOSGA014944, BGIOSGA028050, BGIOSGA006871, BGIOSGA036644, BGIOSGA021972, BGIOSGA014837, BGIOSGA006185, BGIOSGA036309, BGIOSGA031965, BGIOSGA018921, BGIOSGA034925, BGIOSGA022883, BGIOSGA005931, BGIOSGA002172, BGIOSGA022716, BGIOSGA000998, BGIOSGA007799, BGIOSGA012601, BGIOSGA033979, BGIOSGA001278, BGIOSGA037248, BGIOSGA032539, BGIOSGA006978,
BGIOSGA001076, BGIOSGA020894, BGIOSGA036630, BGIOSGA000786, BGIOSGA012033, BGIOSGA013159, BGIOSGA023094, BGIOSGA027938, BGIOSGA030012, BGIOSGA029998, BGIOSGA008320, BGIOSGA028896, BGIOSGA026493, BGIOSGA010101, BGIOSGA031527, BGIOSGA001620, BGIOSGA020706, BGIOSGA023763, BGIOSGA004212, BGIOSGA004395, BGIOSGA035123, BGIOSGA019600, BGIOSGA019046, BGIOSGA036879, BGIOSGA015368,
BGIOSGA013896, BGIOSGA033380, BGIOSGA006409, BGIOSGA016751, BGIOSGA035759, BGIOSGA026042, BGIOSGA030768, BGIOSGA032333, BGIOSGA029767, BGIOSGA033293, BGIOSGA034081, BGIOSGA039782, BGIOSGA006471, BGIOSGA029426, BGIOSGA022570, BGIOSGA022457, BGIOSGA007007, BGIOSGA002161, BGIOSGA014339, BGIOSGA006029, BGIOSGA020809, BGIOSGA039136, BGIOSGA009314, BGIOSGA017622, BGIOSGA006752,
BGIOSGA032153, BGIOSGA030862, BGIOSGA009111, BGIOSGA029079, BGIOSGA032508, BGIOSGA001400, BGIOSGA032359, BGIOSGA011989, BGIOSGA016714, BGIOSGA005065, BGIOSGA016993, BGIOSGA016046, BGIOSGA023900, BGIOSGA018545, BGIOSGA007160, BGIOSGA021682, BGIOSGA024778, BGIOSGA023559, BGIOSGA030255, BGIOSGA003796, BGIOSGA034049, BGIOSGA026131, BGIOSGA028404, BGIOSGA007185, BGIOSGA037888,
BGIOSGA021009, BGIOSGA020018, BGIOSGA015234, BGIOSGA035465, BGIOSGA028494, BGIOSGA026200, BGIOSGA018068, BGIOSGA032692, BGIOSGA019514, BGIOSGA012784, BGIOSGA022313, BGIOSGA036516, BGIOSGA014294, BGIOSGA023376, BGIOSGA023678, BGIOSGA007659, BGIOSGA027200, BGIOSGA028440, BGIOSGA014621, BGIOSGA010348, BGIOSGA030600, BGIOSGA020106, BGIOSGA007570, BGIOSGA008503, BGIOSGA021651,
BGIOSGA013561, BGIOSGA036033, BGIOSGA003158, BGIOSGA008059, BGIOSGA004987, BGIOSGA003200, BGIOSGA033043, BGIOSGA011715, BGIOSGA021360, BGIOSGA029014, BGIOSGA002865, BGIOSGA007932, BGIOSGA021211, BGIOSGA009854, BGIOSGA022252, BGIOSGA004777, BGIOSGA008610, BGIOSGA033168, BGIOSGA024616, BGIOSGA002849, BGIOSGA036473, BGIOSGA012425, BGIOSGA016787, BGIOSGA005240, BGIOSGA013817,
BGIOSGA001018, BGIOSGA022486, BGIOSGA020619, BGIOSGA031655, BGIOSGA001387, BGIOSGA036108, BGIOSGA032222, BGIOSGA034658, BGIOSGA004006, BGIOSGA024061, BGIOSGA013530, BGIOSGA012936, BGIOSGA030888, BGIOSGA033032, BGIOSGA013363, BGIOSGA007243, BGIOSGA028751, BGIOSGA000971, BGIOSGA020900, BGIOSGA021578, BGIOSGA035688, BGIOSGA005930, BGIOSGA030118, BGIOSGA018425, BGIOSGA032581,
BGIOSGA020285, BGIOSGA038633, BGIOSGA004690, BGIOSGA038097, BGIOSGA017006, BGIOSGA031841, BGIOSGA014848, BGIOSGA024996, BGIOSGA022651, BGIOSGA024189, BGIOSGA006079, BGIOSGA025693, BGIOSGA032073, BGIOSGA037784, BGIOSGA010666, BGIOSGA019059, BGIOSGA036910, BGIOSGA001965, BGIOSGA014097, BGIOSGA020407, BGIOSGA035615, BGIOSGA000672, BGIOSGA028125, BGIOSGA035279, BGIOSGA014828,
BGIOSGA020307, BGIOSGA000017, BGIOSGA017067, BGIOSGA029004, BGIOSGA027392, BGIOSGA001753, BGIOSGA008974, BGIOSGA023466, BGIOSGA020103, BGIOSGA020350, BGIOSGA036814, BGIOSGA005797, BGIOSGA018822, BGIOSGA006739, BGIOSGA001595, BGIOSGA025027, BGIOSGA033406, BGIOSGA005926, BGIOSGA005714, BGIOSGA010801, BGIOSGA005294, BGIOSGA032141, BGIOSGA009856, BGIOSGA019159, BGIOSGA016904,
BGIOSGA036009, BGIOSGA029999, BGIOSGA010494, BGIOSGA009592, BGIOSGA013313, BGIOSGA030028, BGIOSGA000286, BGIOSGA029690, BGIOSGA001728, BGIOSGA004004, BGIOSGA019820, BGIOSGA018835, BGIOSGA037251, BGIOSGA034295, BGIOSGA037826, BGIOSGA023285, BGIOSGA005578, BGIOSGA034359, BGIOSGA021510, BGIOSGA019560, BGIOSGA000197, BGIOSGA020766, BGIOSGA003557, BGIOSGA028633, BGIOSGA027895,
BGIOSGA019142, BGIOSGA000456, BGIOSGA019421, BGIOSGA026900, BGIOSGA020404, BGIOSGA020834, BGIOSGA011593, BGIOSGA013851, BGIOSGA026550, BGIOSGA035341, BGIOSGA020824, BGIOSGA035456, BGIOSGA023464, BGIOSGA022461, BGIOSGA008906, BGIOSGA008136, BGIOSGA002403, BGIOSGA017301, BGIOSGA017239, BGIOSGA013331, BGIOSGA010425, BGIOSGA023966, BGIOSGA002779, BGIOSGA026347, BGIOSGA009276,
BGIOSGA012514, BGIOSGA004988, BGIOSGA008416, BGIOSGA004966, BGIOSGA025256, BGIOSGA007619, BGIOSGA012137, BGIOSGA036601, BGIOSGA014935, BGIOSGA027571, BGIOSGA014255, BGIOSGA029566, BGIOSGA031236, BGIOSGA005722, BGIOSGA036423, BGIOSGA005492, BGIOSGA026801, BGIOSGA019269, BGIOSGA028653, BGIOSGA007062, BGIOSGA025043, BGIOSGA011711, BGIOSGA040427, BGIOSGA018665, BGIOSGA031505,
BGIOSGA029607, BGIOSGA013544, BGIOSGA034351, BGIOSGA025928, BGIOSGA028347, BGIOSGA015922, BGIOSGA015176, BGIOSGA019504, BGIOSGA010340, BGIOSGA033765, BGIOSGA021882, BGIOSGA022009, BGIOSGA036472, BGIOSGA031082, BGIOSGA010136, BGIOSGA007313, BGIOSGA004001, BGIOSGA034759, BGIOSGA034680, BGIOSGA018173, BGIOSGA012485, BGIOSGA009969, BGIOSGA024257, BGIOSGA027962, BGIOSGA019451,
BGIOSGA031752, BGIOSGA001641, BGIOSGA008825, BGIOSGA013914, BGIOSGA015205, BGIOSGA001890, BGIOSGA008129, BGIOSGA021032, BGIOSGA033233, BGIOSGA031761, BGIOSGA029434, BGIOSGA017841, BGIOSGA014606, BGIOSGA036245, BGIOSGA014199, BGIOSGA011828, BGIOSGA003761, BGIOSGA022584, BGIOSGA030302, BGIOSGA035284, BGIOSGA022287, BGIOSGA007347, BGIOSGA016438, BGIOSGA030011, BGIOSGA020785,
BGIOSGA009227, BGIOSGA029705, BGIOSGA024834, BGIOSGA011569, BGIOSGA036593, BGIOSGA021574, BGIOSGA017667, BGIOSGA032666, BGIOSGA036974, BGIOSGA003669, BGIOSGA019089, BGIOSGA021343, BGIOSGA007428, BGIOSGA029734, BGIOSGA012855, BGIOSGA026749, BGIOSGA037263, BGIOSGA030134, BGIOSGA004464, BGIOSGA016772, BGIOSGA028623, BGIOSGA003587, BGIOSGA014539, BGIOSGA021045, BGIOSGA030174,
BGIOSGA038644, BGIOSGA007157, BGIOSGA024752, BGIOSGA016800, BGIOSGA016326, BGIOSGA019027, BGIOSGA024108, BGIOSGA030854, BGIOSGA024358, BGIOSGA020989, BGIOSGA020245, BGIOSGA006213, BGIOSGA000650, BGIOSGA022261, BGIOSGA004566, BGIOSGA009357, BGIOSGA037442, BGIOSGA011964, BGIOSGA012122, BGIOSGA002878, BGIOSGA037541, BGIOSGA013719, BGIOSGA002130, BGIOSGA024196, BGIOSGA036270,
BGIOSGA003334, BGIOSGA010518, BGIOSGA026780, BGIOSGA023511, BGIOSGA013378, BGIOSGA020209, BGIOSGA002965, BGIOSGA013187, BGIOSGA003042, BGIOSGA017377, BGIOSGA008267, BGIOSGA031096, BGIOSGA026413, BGIOSGA023883, BGIOSGA009898, BGIOSGA019333, BGIOSGA011875, BGIOSGA023073, BGIOSGA019018, BGIOSGA011180, BGIOSGA012728, BGIOSGA009296, BGIOSGA008988, BGIOSGA006251, BGIOSGA040582,
BGIOSGA015861, BGIOSGA000597, BGIOSGA000410, BGIOSGA036339, BGIOSGA029565, BGIOSGA021624, BGIOSGA007193, BGIOSGA032838, BGIOSGA022708, BGIOSGA013728, BGIOSGA022015, BGIOSGA007401, BGIOSGA017236, BGIOSGA022018, BGIOSGA001207, BGIOSGA034513, BGIOSGA027615, BGIOSGA001220, BGIOSGA011173, BGIOSGA010674, BGIOSGA022644, BGIOSGA003064, BGIOSGA002991, BGIOSGA010844, BGIOSGA019588,
BGIOSGA015122, BGIOSGA032883, BGIOSGA008427, BGIOSGA031434, BGIOSGA013936, BGIOSGA021305, BGIOSGA022193, BGIOSGA035748, BGIOSGA013712, BGIOSGA000432, BGIOSGA024092, BGIOSGA011446, BGIOSGA024441, BGIOSGA012262, BGIOSGA014035, BGIOSGA040511, BGIOSGA005572, BGIOSGA007289, BGIOSGA034796, BGIOSGA006301, BGIOSGA034810, BGIOSGA030024, BGIOSGA024635, BGIOSGA020661, BGIOSGA019305,
BGIOSGA016662, BGIOSGA000323, BGIOSGA032790, BGIOSGA029113, BGIOSGA025845, BGIOSGA024634, BGIOSGA031729, BGIOSGA020601, BGIOSGA036411, BGIOSGA025823, BGIOSGA019364, BGIOSGA005963, BGIOSGA032130, BGIOSGA018486, BGIOSGA005296, BGIOSGA016592, BGIOSGA025041, BGIOSGA027001, BGIOSGA015761, BGIOSGA005749, BGIOSGA029078, BGIOSGA023727, BGIOSGA013053, BGIOSGA003133, BGIOSGA010730,
BGIOSGA023461, BGIOSGA006347, BGIOSGA000618, BGIOSGA031997, BGIOSGA004947, BGIOSGA022321, BGIOSGA037972, BGIOSGA033891, BGIOSGA029744, BGIOSGA005181, BGIOSGA016143, BGIOSGA038958, BGIOSGA023243, BGIOSGA010401, BGIOSGA015708, BGIOSGA003026, BGIOSGA001116, BGIOSGA003887, BGIOSGA005782, BGIOSGA002193, BGIOSGA032657, BGIOSGA022481, BGIOSGA013017, BGIOSGA006718, BGIOSGA035751,
BGIOSGA010945, BGIOSGA023059, BGIOSGA017866, BGIOSGA031423, BGIOSGA017874, BGIOSGA038010, BGIOSGA002029, BGIOSGA015490, BGIOSGA017393, BGIOSGA021774, BGIOSGA031064, BGIOSGA019661, BGIOSGA004615, BGIOSGA016582, BGIOSGA035524, BGIOSGA033355, BGIOSGA023595, BGIOSGA023781, BGIOSGA003021, BGIOSGA018416, BGIOSGA026419, BGIOSGA022433, BGIOSGA024648, BGIOSGA025013, BGIOSGA031090,
BGIOSGA024971, BGIOSGA019322, BGIOSGA000162, BGIOSGA005286, BGIOSGA000976, BGIOSGA007154, BGIOSGA024801, BGIOSGA031935, BGIOSGA028352, BGIOSGA023373, BGIOSGA035502, BGIOSGA037185, BGIOSGA037093, BGIOSGA023606, BGIOSGA003831, BGIOSGA009695, BGIOSGA023840, BGIOSGA020051, BGIOSGA015115, BGIOSGA003252, BGIOSGA025345, BGIOSGA028727, BGIOSGA031209, BGIOSGA022111, BGIOSGA030515,
BGIOSGA006017, BGIOSGA020897, BGIOSGA026672, BGIOSGA018749, BGIOSGA002073, BGIOSGA030205, BGIOSGA030155, BGIOSGA008698, BGIOSGA012410, BGIOSGA019300, BGIOSGA014961, BGIOSGA016170, BGIOSGA026470, BGIOSGA019168, BGIOSGA007168, BGIOSGA024944, BGIOSGA008159, BGIOSGA017169, BGIOSGA028386, BGIOSGA017594, BGIOSGA011947, BGIOSGA026100, BGIOSGA012355, BGIOSGA033165, BGIOSGA020010,
BGIOSGA018414, BGIOSGA013723, BGIOSGA016321, BGIOSGA010045, BGIOSGA000104, BGIOSGA026527, BGIOSGA032039, BGIOSGA035564, BGIOSGA036121, BGIOSGA036529, BGIOSGA013609, BGIOSGA024049, BGIOSGA005007, BGIOSGA035885, BGIOSGA029584, BGIOSGA024431, BGIOSGA002299, BGIOSGA024251, BGIOSGA029174, BGIOSGA026933, BGIOSGA006561, BGIOSGA024395, BGIOSGA006151, BGIOSGA030183, BGIOSGA036071,
BGIOSGA007724, BGIOSGA038357, BGIOSGA019856, BGIOSGA009821, BGIOSGA018125, BGIOSGA016474, BGIOSGA024178, BGIOSGA022257, BGIOSGA016225, BGIOSGA022282, BGIOSGA030605, BGIOSGA036100, BGIOSGA023223, BGIOSGA028594, BGIOSGA026315, BGIOSGA019302, BGIOSGA024939, BGIOSGA026448, BGIOSGA024412, BGIOSGA027136, BGIOSGA020574, BGIOSGA012991, BGIOSGA030186, BGIOSGA006641, BGIOSGA028174,
BGIOSGA039747, BGIOSGA017589, BGIOSGA006861, BGIOSGA031473, BGIOSGA004487, BGIOSGA017309, BGIOSGA025933, BGIOSGA017633, BGIOSGA025499, BGIOSGA020546, BGIOSGA026380, BGIOSGA022119, BGIOSGA007093, BGIOSGA037144, BGIOSGA033075, BGIOSGA010374, BGIOSGA013081, BGIOSGA005071, BGIOSGA014862, BGIOSGA003275, BGIOSGA002690, BGIOSGA039831, BGIOSGA007889, BGIOSGA003989, BGIOSGA023238,
BGIOSGA004428, BGIOSGA020815, BGIOSGA003247, BGIOSGA027565, BGIOSGA032605, BGIOSGA027735, BGIOSGA017851, BGIOSGA029520, BGIOSGA035107, BGIOSGA029473, BGIOSGA026961, BGIOSGA023616, BGIOSGA014797, BGIOSGA005351, BGIOSGA035849, BGIOSGA035901, BGIOSGA020329, BGIOSGA025004, BGIOSGA003977, BGIOSGA037033, BGIOSGA021337, BGIOSGA030704, BGIOSGA006435, BGIOSGA006258, BGIOSGA018393,
BGIOSGA015897, BGIOSGA019613, BGIOSGA032549, BGIOSGA015010, BGIOSGA008844, BGIOSGA024564, BGIOSGA030438, BGIOSGA009890, BGIOSGA017546, BGIOSGA000228, BGIOSGA025401, BGIOSGA002225, BGIOSGA014934, BGIOSGA029198, BGIOSGA026609, BGIOSGA003677, BGIOSGA016483, BGIOSGA000774, BGIOSGA018356, BGIOSGA022258, BGIOSGA011377, BGIOSGA007322, BGIOSGA028025, BGIOSGA036054, BGIOSGA002686,
BGIOSGA029074, BGIOSGA022410, BGIOSGA024489, BGIOSGA034164, BGIOSGA003498, BGIOSGA014625, BGIOSGA028617, BGIOSGA005807, BGIOSGA003189, BGIOSGA032961, BGIOSGA015355, BGIOSGA005058, BGIOSGA018631, BGIOSGA023491, BGIOSGA038224, BGIOSGA030226, BGIOSGA028465, BGIOSGA015796, BGIOSGA036637, BGIOSGA029216, BGIOSGA005029, BGIOSGA008563, BGIOSGA032288, BGIOSGA025540, BGIOSGA033900,
BGIOSGA016459, BGIOSGA037049, BGIOSGA009242, BGIOSGA018013, BGIOSGA016329, BGIOSGA027438, BGIOSGA034204, BGIOSGA011492, BGIOSGA035652, BGIOSGA009752, BGIOSGA008461, BGIOSGA009729, BGIOSGA019152, BGIOSGA012537, BGIOSGA011611, BGIOSGA030472, BGIOSGA014845, BGIOSGA004165, BGIOSGA011441, BGIOSGA006464, BGIOSGA007080, BGIOSGA027418, BGIOSGA000249, BGIOSGA011744, BGIOSGA011099,
BGIOSGA015078, BGIOSGA029640, BGIOSGA006489, BGIOSGA029492, BGIOSGA023603, BGIOSGA011097, BGIOSGA017512, BGIOSGA014575, BGIOSGA027665, BGIOSGA002436, BGIOSGA006390, BGIOSGA028715, BGIOSGA023198, BGIOSGA003551, BGIOSGA011274, BGIOSGA035371, BGIOSGA003657, BGIOSGA035237, BGIOSGA006443, BGIOSGA009196, BGIOSGA020039, BGIOSGA034158, BGIOSGA001366, BGIOSGA030961, BGIOSGA003240,
BGIOSGA023231, BGIOSGA032802, BGIOSGA004607, BGIOSGA036675, BGIOSGA021046, BGIOSGA022251, BGIOSGA033743, BGIOSGA034281, BGIOSGA005905, BGIOSGA023421, BGIOSGA015634, BGIOSGA031701, BGIOSGA003603, BGIOSGA004951, BGIOSGA022437, BGIOSGA034016, BGIOSGA001185, BGIOSGA036578, BGIOSGA015505, BGIOSGA021001, BGIOSGA023906, BGIOSGA024672, BGIOSGA014334, BGIOSGA028691, BGIOSGA014107,
BGIOSGA037308, BGIOSGA008633, BGIOSGA017752, BGIOSGA026491, BGIOSGA017978, BGIOSGA017088, BGIOSGA025167, BGIOSGA027763, BGIOSGA001722, BGIOSGA037618, BGIOSGA022726, BGIOSGA018071, BGIOSGA011541, BGIOSGA005612, BGIOSGA001371, BGIOSGA023558, BGIOSGA016363, BGIOSGA028334, BGIOSGA034763, BGIOSGA025322, BGIOSGA030701, BGIOSGA000632, BGIOSGA038030, BGIOSGA036900, BGIOSGA013573,
BGIOSGA012038, BGIOSGA007426, BGIOSGA027515, BGIOSGA004982, BGIOSGA005787, BGIOSGA030318, BGIOSGA016497, BGIOSGA035386, BGIOSGA035937, BGIOSGA015979, BGIOSGA027558, BGIOSGA023345, BGIOSGA025759, BGIOSGA017624, BGIOSGA022335, BGIOSGA034267, BGIOSGA004459, BGIOSGA014747, BGIOSGA018110, BGIOSGA005678, BGIOSGA034196, BGIOSGA017738, BGIOSGA013046, BGIOSGA003143, BGIOSGA002622,
BGIOSGA012284, BGIOSGA024059, BGIOSGA002787, BGIOSGA002424, BGIOSGA019929, BGIOSGA024774, BGIOSGA022377, BGIOSGA022518, BGIOSGA037926, BGIOSGA019148, BGIOSGA017183, BGIOSGA001054, BGIOSGA003804, BGIOSGA003118, BGIOSGA012354, BGIOSGA035541, BGIOSGA016902, BGIOSGA008495, BGIOSGA012682, BGIOSGA015373, BGIOSGA019114, BGIOSGA018443, BGIOSGA018424, BGIOSGA017741, BGIOSGA019004,
BGIOSGA018823, BGIOSGA002181, BGIOSGA011389, BGIOSGA008330, BGIOSGA004399, BGIOSGA030484, BGIOSGA000332, BGIOSGA003043, BGIOSGA006837, BGIOSGA000859, BGIOSGA028618, BGIOSGA025264, BGIOSGA023358, BGIOSGA019657, BGIOSGA017480, BGIOSGA019282, BGIOSGA005788, BGIOSGA035637, BGIOSGA020841, BGIOSGA037240, BGIOSGA013826, BGIOSGA028140, BGIOSGA015198, BGIOSGA004479, BGIOSGA017676,
BGIOSGA031577, BGIOSGA000915, BGIOSGA025176, BGIOSGA029869, BGIOSGA010220, BGIOSGA004778, BGIOSGA025690, BGIOSGA031679, BGIOSGA019108, BGIOSGA023395, BGIOSGA015689, BGIOSGA034398, BGIOSGA013865, BGIOSGA031298, BGIOSGA011870, BGIOSGA023774, BGIOSGA021341, BGIOSGA006136, BGIOSGA038575, BGIOSGA015821, BGIOSGA002166, BGIOSGA024816, BGIOSGA017773, BGIOSGA036863, BGIOSGA006070,
BGIOSGA024982, BGIOSGA014641, BGIOSGA015555, BGIOSGA013285, BGIOSGA035183, BGIOSGA019006, BGIOSGA021095, BGIOSGA025904, BGIOSGA002549, BGIOSGA011799, BGIOSGA035377, BGIOSGA007010, BGIOSGA033146, BGIOSGA027990, BGIOSGA007979, BGIOSGA025283, BGIOSGA027233, BGIOSGA031484, BGIOSGA018796, BGIOSGA021344, BGIOSGA002693, BGIOSGA018017, BGIOSGA035070, BGIOSGA013982, BGIOSGA011955,
BGIOSGA017843, BGIOSGA038253, BGIOSGA029062, BGIOSGA003767, BGIOSGA000737, BGIOSGA030119, BGIOSGA002153, BGIOSGA004524, BGIOSGA034672, BGIOSGA017025, BGIOSGA021880, BGIOSGA001935, BGIOSGA009074, BGIOSGA014927, BGIOSGA029805, BGIOSGA008207, BGIOSGA037352, BGIOSGA007599, BGIOSGA018543, BGIOSGA012442, BGIOSGA013598, BGIOSGA011699, BGIOSGA013419, BGIOSGA022604, BGIOSGA007480,
BGIOSGA004946, BGIOSGA003623, BGIOSGA019614, BGIOSGA014605, BGIOSGA033706, BGIOSGA018997, BGIOSGA033701, BGIOSGA020776, BGIOSGA033399, BGIOSGA032890, BGIOSGA012746, BGIOSGA033769, BGIOSGA006831, BGIOSGA016530, BGIOSGA029475, BGIOSGA031569, BGIOSGA024350, BGIOSGA024073, BGIOSGA008374, BGIOSGA018413, BGIOSGA016197, BGIOSGA010175, BGIOSGA002928, BGIOSGA031502, BGIOSGA026174,
BGIOSGA034584, BGIOSGA000524, BGIOSGA037566, BGIOSGA030655, BGIOSGA003898, BGIOSGA031647, BGIOSGA035232, BGIOSGA029003, BGIOSGA012435, BGIOSGA033141, BGIOSGA001517, BGIOSGA020761, BGIOSGA032313, BGIOSGA000622, BGIOSGA011064, BGIOSGA026013, BGIOSGA008080, BGIOSGA003925, BGIOSGA004451, BGIOSGA013290, BGIOSGA003678, BGIOSGA024094, BGIOSGA000729, BGIOSGA036680, BGIOSGA035868,
BGIOSGA014479, BGIOSGA003125, BGIOSGA023885, BGIOSGA034320, BGIOSGA016708, BGIOSGA002232, BGIOSGA030388, BGIOSGA023362, BGIOSGA003405, BGIOSGA019642, BGIOSGA006736, BGIOSGA000299, BGIOSGA014512, BGIOSGA023846, BGIOSGA024889, BGIOSGA020361, BGIOSGA025931, BGIOSGA011672, BGIOSGA009704, BGIOSGA035381, BGIOSGA038556, BGIOSGA032175, BGIOSGA014715, BGIOSGA018067, BGIOSGA027614,
BGIOSGA007090, BGIOSGA010685, BGIOSGA015646, BGIOSGA021052, BGIOSGA027638, BGIOSGA004894, BGIOSGA012556, BGIOSGA009005, BGIOSGA024122, BGIOSGA019539, BGIOSGA010916, BGIOSGA036401, BGIOSGA021733, BGIOSGA023605, BGIOSGA004558, BGIOSGA025103, BGIOSGA020757, BGIOSGA021542, BGIOSGA032169, BGIOSGA014179, BGIOSGA013996, BGIOSGA010877, BGIOSGA024272, BGIOSGA019797, BGIOSGA022992,
BGIOSGA016221, BGIOSGA020471, BGIOSGA027677, BGIOSGA023924, BGIOSGA031581, BGIOSGA011999, BGIOSGA015062, BGIOSGA010776, BGIOSGA008057, BGIOSGA032808, BGIOSGA034191, BGIOSGA010349, BGIOSGA014022, BGIOSGA024702, BGIOSGA024038, BGIOSGA013918, BGIOSGA027334, BGIOSGA028263, BGIOSGA020534, BGIOSGA017415, BGIOSGA016419, BGIOSGA031680, BGIOSGA032138, BGIOSGA024111, BGIOSGA033455,
BGIOSGA004732, BGIOSGA019780, BGIOSGA032517, BGIOSGA002907, BGIOSGA026716, BGIOSGA037125, BGIOSGA035918, BGIOSGA019701, BGIOSGA008075, BGIOSGA019548, BGIOSGA009081, BGIOSGA004072, BGIOSGA011879, BGIOSGA030895, BGIOSGA015228, BGIOSGA009612, BGIOSGA038156, BGIOSGA027389, BGIOSGA002762, BGIOSGA024568, BGIOSGA028935, BGIOSGA024743, BGIOSGA009077, BGIOSGA023150, BGIOSGA019228,
BGIOSGA031767, BGIOSGA003810, BGIOSGA005547, BGIOSGA001396, BGIOSGA008354, BGIOSGA016612, BGIOSGA025354, BGIOSGA012612, BGIOSGA011581, BGIOSGA026176, BGIOSGA033838, BGIOSGA019756, BGIOSGA022840, BGIOSGA008315, BGIOSGA012005, BGIOSGA022100, BGIOSGA014066, BGIOSGA024524, BGIOSGA018974, BGIOSGA032979, BGIOSGA022014, BGIOSGA024091, BGIOSGA036098, BGIOSGA031992, BGIOSGA001164,
BGIOSGA017104, BGIOSGA034708, BGIOSGA037725, BGIOSGA024840, BGIOSGA028923, BGIOSGA004308, BGIOSGA022987, BGIOSGA033915, BGIOSGA020498, BGIOSGA003393, BGIOSGA009703, BGIOSGA006802, BGIOSGA024435, BGIOSGA018923, BGIOSGA024494, BGIOSGA017675, BGIOSGA022137, BGIOSGA004166, BGIOSGA014204, BGIOSGA037585, BGIOSGA006432, BGIOSGA000817, BGIOSGA005524, BGIOSGA012886, BGIOSGA032284,
BGIOSGA030934, BGIOSGA019568, BGIOSGA018217, BGIOSGA027740, BGIOSGA003038, BGIOSGA031968, BGIOSGA031067, BGIOSGA024229, BGIOSGA011962, BGIOSGA021167, BGIOSGA033509, BGIOSGA033173, BGIOSGA022269, BGIOSGA038957, BGIOSGA023493, BGIOSGA011716, BGIOSGA028183, BGIOSGA029020, BGIOSGA027002, BGIOSGA026074, BGIOSGA009114, BGIOSGA021342, BGIOSGA039173, BGIOSGA013421, BGIOSGA012309,
BGIOSGA010194, BGIOSGA027931, BGIOSGA031555, BGIOSGA012747, BGIOSGA018051, BGIOSGA010584, BGIOSGA031390, BGIOSGA035892, BGIOSGA018748, BGIOSGA010452, BGIOSGA029405, BGIOSGA024253, BGIOSGA039467, BGIOSGA003438, BGIOSGA007196, BGIOSGA019700, BGIOSGA026667, BGIOSGA015824, BGIOSGA008853, BGIOSGA027635, BGIOSGA007318, BGIOSGA012632, BGIOSGA004249, BGIOSGA011583, BGIOSGA024954,
BGIOSGA006693, BGIOSGA007787, BGIOSGA001417, BGIOSGA019431, BGIOSGA032999, BGIOSGA032275, BGIOSGA024730, BGIOSGA013856, BGIOSGA026865, BGIOSGA012815, BGIOSGA029567, BGIOSGA003207, BGIOSGA035890, BGIOSGA031244, BGIOSGA007537, BGIOSGA003067, BGIOSGA033671, BGIOSGA030381, BGIOSGA017849, BGIOSGA001499, BGIOSGA006038, BGIOSGA022337, BGIOSGA010380, BGIOSGA025929, BGIOSGA034069,
BGIOSGA017090, BGIOSGA006195, BGIOSGA012752, BGIOSGA007097, BGIOSGA017964, BGIOSGA032646, BGIOSGA006836, BGIOSGA033916, BGIOSGA010745, BGIOSGA023484, BGIOSGA009974, BGIOSGA033877, BGIOSGA028101, BGIOSGA021613, BGIOSGA003768, BGIOSGA026899, BGIOSGA004656, BGIOSGA016769, BGIOSGA022464, BGIOSGA018904, BGIOSGA021876, BGIOSGA012546, BGIOSGA029766, BGIOSGA004977, BGIOSGA000455,
BGIOSGA032970, BGIOSGA023699, BGIOSGA030465, BGIOSGA011753, BGIOSGA009460, BGIOSGA025655, BGIOSGA037272, BGIOSGA003211, BGIOSGA007534, BGIOSGA018663, BGIOSGA038008, BGIOSGA002862, BGIOSGA012399, BGIOSGA028358, BGIOSGA010816, BGIOSGA010813, BGIOSGA011348, BGIOSGA038494, BGIOSGA007516, BGIOSGA029778, BGIOSGA031127, BGIOSGA019116, BGIOSGA023514, BGIOSGA035018, BGIOSGA010227,
BGIOSGA009097, BGIOSGA037127, BGIOSGA034396, BGIOSGA037574, BGIOSGA013746, BGIOSGA018862, BGIOSGA005085, BGIOSGA012160, BGIOSGA005922, BGIOSGA022640, BGIOSGA024280, BGIOSGA037060, BGIOSGA031268, BGIOSGA007204, BGIOSGA008782, BGIOSGA028022, BGIOSGA021637, BGIOSGA028424, BGIOSGA034501, BGIOSGA002936, BGIOSGA036723, BGIOSGA025281, BGIOSGA018069, BGIOSGA020696, BGIOSGA000423,
BGIOSGA007079, BGIOSGA037538, BGIOSGA015834, BGIOSGA020219, BGIOSGA020496, BGIOSGA019292, BGIOSGA038634, BGIOSGA036319, BGIOSGA012897, BGIOSGA002200, BGIOSGA023124, BGIOSGA011407, BGIOSGA008471, BGIOSGA019355, BGIOSGA035925, BGIOSGA014639, BGIOSGA029675, BGIOSGA010561, BGIOSGA018988, BGIOSGA009650, BGIOSGA012305, BGIOSGA028421, BGIOSGA036499, BGIOSGA027546, BGIOSGA000298,
BGIOSGA026376, BGIOSGA038150, BGIOSGA012457, BGIOSGA001946, BGIOSGA030550, BGIOSGA029499, BGIOSGA004185, BGIOSGA005443, BGIOSGA017124, BGIOSGA026190, BGIOSGA021469, BGIOSGA016753, BGIOSGA031109, BGIOSGA035447, BGIOSGA037224, BGIOSGA036591, BGIOSGA032397, BGIOSGA012603, BGIOSGA010145, BGIOSGA017299, BGIOSGA007335, BGIOSGA030541, BGIOSGA005367, BGIOSGA036370, BGIOSGA012807,
BGIOSGA014182, BGIOSGA010449, BGIOSGA002890, BGIOSGA018614, BGIOSGA039616, BGIOSGA004682, BGIOSGA032370, BGIOSGA021892, BGIOSGA011913, BGIOSGA033085, BGIOSGA027193, BGIOSGA037232, BGIOSGA020332, BGIOSGA027955, BGIOSGA021838, BGIOSGA030882, BGIOSGA027732, BGIOSGA023829, BGIOSGA031605, BGIOSGA028711, BGIOSGA017172, BGIOSGA031504, BGIOSGA033903, BGIOSGA018204, BGIOSGA034444,
BGIOSGA013798, BGIOSGA006501, BGIOSGA021787, BGIOSGA027625, BGIOSGA016436, BGIOSGA014916, BGIOSGA024413, BGIOSGA015880, BGIOSGA006910, BGIOSGA022815, BGIOSGA035599, BGIOSGA010110, BGIOSGA002093, BGIOSGA006658, BGIOSGA037624, BGIOSGA019163, BGIOSGA002044, BGIOSGA019728, BGIOSGA017973, BGIOSGA004864, BGIOSGA031210, BGIOSGA021725, BGIOSGA006761, BGIOSGA034807, BGIOSGA035806,
BGIOSGA031684, BGIOSGA010154, BGIOSGA012076, BGIOSGA013944, BGIOSGA028868, BGIOSGA018613, BGIOSGA029019, BGIOSGA022665, BGIOSGA031233, BGIOSGA031163, BGIOSGA030588, BGIOSGA038463, BGIOSGA003790, BGIOSGA010489, BGIOSGA007766, BGIOSGA001339, BGIOSGA020335, BGIOSGA029872, BGIOSGA016467, BGIOSGA025531, BGIOSGA026154, BGIOSGA011449, BGIOSGA001770, BGIOSGA029532, BGIOSGA027688,
BGIOSGA017215, BGIOSGA018756, BGIOSGA011621, BGIOSGA036376, BGIOSGA036300, BGIOSGA004577, BGIOSGA014263, BGIOSGA028385, BGIOSGA016380, BGIOSGA019872, BGIOSGA002621, BGIOSGA004472, BGIOSGA003815, BGIOSGA010124, BGIOSGA007795, BGIOSGA005705, BGIOSGA020702, BGIOSGA025300, BGIOSGA024321, BGIOSGA025956, BGIOSGA002949, BGIOSGA003097, BGIOSGA034565, BGIOSGA031084, BGIOSGA009600,
BGIOSGA005188, BGIOSGA016141, BGIOSGA017432, BGIOSGA007462, BGIOSGA018838, BGIOSGA018977, BGIOSGA031631, BGIOSGA035157, BGIOSGA033987, BGIOSGA021828, BGIOSGA034340, BGIOSGA028333, BGIOSGA022812, BGIOSGA015452, BGIOSGA014215, BGIOSGA032084, BGIOSGA022442, BGIOSGA031863, BGIOSGA019069, BGIOSGA003862, BGIOSGA028809, BGIOSGA007164, BGIOSGA001858, BGIOSGA030891, BGIOSGA007607,
BGIOSGA031432, BGIOSGA023650, BGIOSGA005745, BGIOSGA019056, BGIOSGA003286, BGIOSGA008303, BGIOSGA023003, BGIOSGA017970, BGIOSGA006766, BGIOSGA001756, BGIOSGA005304, BGIOSGA009908, BGIOSGA025412, BGIOSGA036550, BGIOSGA017592, BGIOSGA027710, BGIOSGA027780, BGIOSGA020033, BGIOSGA009089, BGIOSGA031956, BGIOSGA026445, BGIOSGA000770, BGIOSGA022762, BGIOSGA005531, BGIOSGA031227

Regulon: BGIOSGA026461 targets
